Organism: Pedobacter yonginensis. Proteins placed by automatic annotation (unreviewed entries).

Sub-pathway: menaquinol from 1,4-dihydroxy-2-naphthoate
Step 2 of 2: demethylmenaquinone methyltransferase (EC 2.1.1.163). Genes: menG (DHW03_11955, A0A317EKC5)
  a 2-demethylmenaquinol + S-adenosyl-L-methionine = a menaquinol + S-adenosyl-L-homocysteine + H(+) [RHEA:42640]

Not placed at a step:
Member: futalosine hydrolase (EC 3.2.2.26). Genes: mqnB (DHW03_09460, A0A317EMG4)
  futalosine + H2O = dehypoxanthine futalosine + hypoxanthine [RHEA:25904]
Member: 5,8-dihydroxy-2-naphthoate synthase (EC 4.1.99.29). Genes: mqnD (DHW03_09465, A0A317EN02)
  cyclic dehypoxanthinylfutalosinate = 1,4-dihydroxy-6-naphthoate + dihydroxyacetone [RHEA:33087]
Other members. Genes: DHW03_04360 (A0A317ET60)

Pathway: menaquinone biosynthesis (quinol/quinone metabolism) in Pedobacter yonginensis.
